Organism: Malassezia restricta CBS 7877. Proteins placed by automatic annotation (unreviewed entries).

Member: ribonucleoside-diphosphate reductase (EC 1.17.4.1). Genes: rnr-1 (DNF11_4069, A0A3G2SC96)
  a 2'-deoxyribonucleoside 5'-diphosphate + [thioredoxin]-disulfide + H2O = a ribonucleoside 5'-diphosphate + [thioredoxin]-dithiol [RHEA:23252]

Pathway: DNA replication (genetic information processing) in Malassezia restricta CBS 7877.
